# Pentose phosphate pathway - Acinetobacter soli
KEGG pathway asol00030
Organism: Acinetobacter soli (Prokaryotes > Bacteria > other Gammaproteobacteria > Acinetobacter)
Projected from a reference pathway through KEGG orthologs, so not all of it need apply to this organism.
Class: Metabolism > Carbohydrate metabolism

Pentose phosphate pathway, non-oxidative phase, fructose-6P => ribose-5P (module M00007, complete in this genome)
1. D-Fructose 6-phosphate + D-Glyceraldehyde 3-phosphate <=> D-Erythrose 4-phosphate + D-Xylulose 5-phosphate (R01067, EC 2.2.1.1). Catalysed by transketolase: BEN76_00945, BEN76_00950, BEN76_06060.
2. D-Erythrose 4-phosphate + D-Fructose 6-phosphate <=> Sedoheptulose 7-phosphate + D-Glyceraldehyde 3-phosphate. Sedoheptulose 7-phosphate + D-Glyceraldehyde 3-phosphate <=> D-Erythrose 4-phosphate + D-Fructose 6-phosphate (R08575, EC 2.2.1.2). Catalysed by transaldolase: BEN76_05810.
3. Sedoheptulose 7-phosphate + D-Glyceraldehyde 3-phosphate <=> D-Ribose 5-phosphate + D-Xylulose 5-phosphate (R01641, EC 2.2.1.1). Catalysed by transketolase: BEN76_00945, BEN76_00950, BEN76_06060.
4. D-Xylulose 5-phosphate <=> D-Ribulose 5-phosphate. D-Ribulose 5-phosphate <=> D-Xylulose 5-phosphate (R01529, EC 5.1.3.1). Catalysed by ribulose-phosphate 3-epimerase: BEN76_10115.
5. D-Ribulose 5-phosphate <=> D-Ribose 5-phosphate. D-Ribose 5-phosphate <=> D-Ribulose 5-phosphate (R01056, EC 5.3.1.6). Catalysed by ribose 5-phosphate isomerase A: BEN76_07145.

Pentose phosphate pathway (Pentose phosphate cycle) (module M00004, partly present)
1. beta-D-Glucose 6-phosphate => D-Glucono-1,5-lactone 6-phosphate. Reaction R02736 or R10907. No gene is listed for this step.
2. D-Glucono-1,5-lactone 6-phosphate => 6-Phospho-D-gluconate. D-Glucono-1,5-lactone 6-phosphate + H2O <=> 6-Phospho-D-gluconate (R02035, EC 3.1.1.31). Catalysed by 6-phosphogluconolactonase: BEN76_13275.
3. 6-Phospho-D-gluconate => D-Ribulose 5-phosphate. Reaction R01528 or R10221. No gene is listed for this step.
4. D-Ribulose 5-phosphate <=> D-Xylulose 5-phosphate. Reaction R01529 (BEN76_10115), as in step 4 of module M00007.
5. From the product of step 3: D-Ribulose 5-phosphate <=> D-Ribose 5-phosphate. Reaction R01056 (BEN76_07145), as in step 5 of module M00007.
6. D-Ribose 5-phosphate + D-Xylulose 5-phosphate <=> Sedoheptulose 7-phosphate + D-Glyceraldehyde 3-phosphate. Reaction R01641 (BEN76_00945, BEN76_00950, BEN76_06060), as in step 3 of module M00007.
7. Sedoheptulose 7-phosphate + D-Glyceraldehyde 3-phosphate <=> D-Erythrose 4-phosphate + D-Fructose 6-phosphate. Reaction R08575 (BEN76_05810), as in step 2 of module M00007.
8. D-Erythrose 4-phosphate + D-Xylulose 5-phosphate <=> D-Fructose 6-phosphate + D-Glyceraldehyde 3-phosphate. Reaction R01067 (BEN76_00945, BEN76_00950, BEN76_06060), as in step 1 of module M00007.
9. D-Fructose 6-phosphate <=> alpha-D-Glucose 6-phosphate. alpha-D-Glucose 6-phosphate <=> D-Fructose 6-phosphate (R13199, EC 5.3.1.9). Catalysed by glucose-6-phosphate isomerase: BEN76_13665.
10. alpha-D-Glucose 6-phosphate <=> beta-D-Glucose 6-phosphate (R02739, EC 5.3.1.9). Catalysed by glucose-6-phosphate isomerase: BEN76_13665.

Entner-Doudoroff pathway, glucose-6P => glyceraldehyde-3P + pyruvate (module M00008, partly present)
1. beta-D-Glucose 6-phosphate => D-Glucono-1,5-lactone 6-phosphate. Reaction R02736. No gene is listed for this step.
2. D-Glucono-1,5-lactone 6-phosphate => 6-Phospho-D-gluconate. Reaction R02035 (BEN76_13275), as in step 2 of module M00004.
3. 6-Phospho-D-gluconate => 2-Dehydro-3-deoxy-6-phospho-D-gluconate. 6-Phospho-D-gluconate <=> 2-Dehydro-3-deoxy-6-phospho-D-gluconate + H2O (R02036, EC 4.2.1.12). Catalysed by phosphogluconate dehydratase: BEN76_15645.
4. 2-Dehydro-3-deoxy-6-phospho-D-gluconate <=> D-Glyceraldehyde 3-phosphate + Pyruvate (R05605, EC 4.1.2.14). Catalysed by 2-dehydro-3-deoxyphosphogluconate aldolase / (4S)-4-hydroxy-2-oxoglutarate aldolase: BEN76_15650.

Further reactions
D-Fructose 1,6-bisphosphate <=> D-Glyceraldehyde 3-phosphate. D-Fructose 1,6-bisphosphate <=> Glycerone phosphate + D-Glyceraldehyde 3-phosphate (R01068, EC 4.1.2.13). Catalysed by fructose-bisphosphate aldolase, class II: BEN76_05685.
D-Ribose 5-phosphate <=> 5-Phospho-alpha-D-ribose 1-diphosphate. ATP + D-Ribose 5-phosphate <=> AMP + 5-Phospho-alpha-D-ribose 1-diphosphate (R01049, EC 2.7.6.1). Catalysed by ribose-phosphate pyrophosphokinase: BEN76_00510.
D-Glyceraldehyde 3-phosphate => 3-Phospho-D-glycerate. D-Glyceraldehyde 3-phosphate + NADP+ + H2O <=> 3-Phospho-D-glycerate + NADPH + H+ (R01058, EC 1.2.1.9). Catalysed by glyceraldehyde-3-phosphate dehydrogenase (NADP+): BEN76_15665.
D-Fructose 1,6-bisphosphate => D-Fructose 6-phosphate. D-Fructose 1,6-bisphosphate + H2O <=> D-Fructose 6-phosphate + Orthophosphate (R00762, EC 3.1.3.11). Catalysed by fructose-1,6-bisphosphatase I: BEN76_01420.
alpha-D-Glucose 6-phosphate <=> beta-D-Fructose 6-phosphate (R02740, EC 5.3.1.9). Catalysed by glucose-6-phosphate isomerase: BEN76_13665.
D-Gluconic acid => 6-Phospho-D-gluconate. ATP + D-Gluconic acid <=> ADP + 6-Phospho-D-gluconate (R01737, EC 2.7.1.12). Catalysed by gluconokinase: BEN76_15660.
D-Gluconic acid <=> 2-Keto-D-gluconic acid. D-Gluconic acid + NADP+ <=> 2-Keto-D-gluconic acid + NADPH + H+ (R01739, EC 1.1.1.215). Catalysed by glyoxylate/hydroxypyruvate/2-ketogluconate reductase: BEN76_07310.
D-Ribose <=> D-Ribose 5-phosphate. ATP + D-Ribose <=> ADP + D-Ribose 5-phosphate (R01051, EC 2.7.1.15). Catalysed by ribokinase: BEN76_02645.
alpha-D-Ribose 1-phosphate <=> D-Ribose 5-phosphate (R01057, EC 5.4.2.2). Catalysed by phosphomannomutase / phosphoglucomutase: BEN76_09110.
Deoxyribose <=> 2-Deoxy-D-ribose 5-phosphate. 2-Deoxy-D-ribose 5-phosphate + ADP <=> Deoxyribose + ATP (R02750, EC 2.7.1.15). Catalysed by ribokinase: BEN76_02645.
D-Glucose => D-Glucono-1,5-lactone. D-Glucose + Ubiquinone <=> D-Glucono-1,5-lactone + Ubiquinol (R06620, EC 1.1.5.2). Catalysed by quinoprotein glucose dehydrogenase: BEN76_00135.

Modules complete in this genome
PRPP biosynthesis, ribose-5P => PRPP (M00005)
Pentose phosphate pathway, non-oxidative phase, fructose-6P => ribose-5P (M00007)
